Pathway: Ubiquinone and other terpenoid-quinone biosynthesis - Skermanella mucosa
KEGG pathway smuc00130
Organism: Skermanella mucosa (Prokaryotes > Bacteria > Alphaproteobacteria > Skermanella)
Projected from a reference pathway through KEGG orthologs, so not all of it need apply to this organism.
Class: Metabolism > Metabolism of cofactors and vitamins

Ubiquinone (UQ), also called coenzyme Q, and plastoquinone (PQ) are electron carriers in oxidative phosphorylation and photosynthesis, respectively. The quinoid nucleus of ubiquinone is derived from the shikimate pathway; 4-hydroxybenzoate is directly formed from chorismate in bacteria, while it can be formed from either chorismate or tyrosine in yeast. The following biosynthesis of terpenoid moiety involves reactions of prenylation, decarboxylation, and three hydroxylations alternating with three methylations. The order of these reactions are somewhat different between bacteria and yeast. Phylloquinone (vitamin K1), menaquinone (vitamin K2), and tocopherol (vitamin E) are fat-soluble vitamins. Phylloquinone is a compound present in all photosynthetic plants serving as a cofactor for photosystem I-mediated electron transport. Menaquinone is an obligatory component of the electron-transfer pathway in bacteria.

Ubiquinone biosynthesis, prokaryotes, chorismate (+ polyprenyl-PP) => ubiquinol (module M00117, partly present):
(1) Chorismate <=> 4-Hydroxybenzoate. Reaction R01302. No gene is listed for this step.
(2) 4-Hydroxybenzoate + all-trans-Polyprenyl diphosphate => 4-Hydroxy-3-polyprenylbenzoate. all-trans-Polyprenyl diphosphate + 4-Hydroxybenzoate <=> 4-Hydroxy-3-polyprenylbenzoate + Diphosphate (R05000, EC 2.5.1.39). Catalysed by 4-hydroxybenzoate polyprenyltransferase: ubiA (JL100_002725).
(3) 4-Hydroxy-3-polyprenylbenzoate => 2-Polyprenylphenol. 2-Polyprenylphenol + CO2 <=> 4-Hydroxy-3-polyprenylbenzoate (R04985, EC 4.1.1.98). Catalysed by 4-hydroxy-3-polyprenylbenzoate decarboxylase: JL100_002750; flavin prenyltransferase: JL100_020595.
(4) 2-Polyprenylphenol => 2-Polyprenyl-6-hydroxyphenol. Reaction R08768. No gene is listed for this step.
(5) 2-Polyprenyl-6-hydroxyphenol => 2-Polyprenyl-6-methoxyphenol. 2-Polyprenyl-6-hydroxyphenol + S-Adenosyl-L-methionine <=> 2-Polyprenyl-6-methoxyphenol + S-Adenosyl-L-homocysteine (R08769, EC 2.1.1.222). Catalysed by 2-polyprenyl-6-hydroxyphenyl methylase / 3-demethylubiquinone-9 3-methyltransferase: ubiG (JL100_021880).
(6) 2-Polyprenyl-6-methoxyphenol => 2-Methoxy-6-all-trans-polyprenyl-1,4-benzoquinol. 2-Polyprenyl-6-methoxyphenol + Oxygen <=> 2-Methoxy-6-all-trans-polyprenyl-1,4-benzoquinol + H2O (R12658, EC 1.14.13.-). Catalysed by 2-octaprenyl-6-methoxyphenol hydroxylase: JL100_001335.
(7) 2-Methoxy-6-all-trans-polyprenyl-1,4-benzoquinol => 5-Methoxy-2-methyl-3-(all-trans-polyprenyl)benzene-1,4-diol. S-Adenosyl-L-methionine + 2-Methoxy-6-all-trans-polyprenyl-1,4-benzoquinol <=> S-Adenosyl-L-homocysteine + 5-Methoxy-2-methyl-3-(all-trans-polyprenyl)benzene-1,4-diol (R09737, EC 2.1.1.201). Catalysed by demethylmenaquinone methyltransferase / 2-methoxy-6-polyprenyl-1,4-benzoquinol methylase: ubiE (JL100_029855).
(8) 5-Methoxy-2-methyl-3-(all-trans-polyprenyl)benzene-1,4-diol => 3-Demethylubiquinol. 5-Methoxy-2-methyl-3-(all-trans-polyprenyl)benzene-1,4-diol + Reduced acceptor + Oxygen <=> 3-Demethylubiquinol + Acceptor + H2O (R12067, EC 1.14.99.60). Catalysed by 3-demethoxyubiquinol 3-hydroxylase: JL100_017660.
(9) 3-Demethylubiquinol => Ubiquinol. S-Adenosyl-L-methionine + 3-Demethylubiquinol <=> S-Adenosyl-L-homocysteine + Ubiquinol (R12657, EC 2.1.1.64). Catalysed by 2-polyprenyl-6-hydroxyphenyl methylase / 3-demethylubiquinone-9 3-methyltransferase: ubiG.

Further reactions:
* Demethylmenaquinol => Menaquinol. Demethylmenaquinol + S-Adenosyl-L-methionine <=> Menaquinol + S-Adenosyl-L-homocysteine (R09736, EC 2.1.1.163). Catalysed by demethylmenaquinone methyltransferase / 2-methoxy-6-polyprenyl-1,4-benzoquinol methylase: ubiE.
* Phylloquinone => Phylloquinol. Phylloquinone + NADH + H+ <=> Phylloquinol + NAD+ (R03816, EC 1.6.5.2). Catalysed by NAD(P)H dehydrogenase (quinone): wrbA (JL100_017615), wrbA (JL100_018465).
* Links 2-Polyprenyl-3-methyl-6-methoxy-1,4-benzoquinone and 2-Polyprenyl-3-methyl-5-hydroxy-6-methoxy-1,4-benzoquinone. 2-Polyprenyl-3-methyl-6-methoxy-1,4-benzoquinone + Reduced acceptor + Oxygen <=> 2-Polyprenyl-3-methyl-5-hydroxy-6-methoxy-1,4-benzoquinone + Acceptor + H2O (R08775, EC 1.14.13.-). Catalysed by 3-demethoxyubiquinol 3-hydroxylase: JL100_017660.
* Menaquinone => Menaquinol. Menaquinone + H+ + NADH <=> Menaquinol + NAD+ (R02964, EC 1.6.5.2). Catalysed by NAD(P)H dehydrogenase (quinone): wrbA.
* 3-(4-Hydroxyphenyl)pyruvate => Homogentisate. 3-(4-Hydroxyphenyl)pyruvate + Oxygen <=> Homogentisate + CO2 (R02521, EC 1.13.11.27). Catalysed by 4-hydroxyphenylpyruvate dioxygenase: hppD (JL100_008100).
* 2-Polyprenyl-6-methoxyphenol + Oxygen <=> 2-Polyprenyl-6-methoxy-1,4-benzoquinone + H2O (R08773, EC 1.14.13.-). Catalysed by 2-octaprenyl-6-methoxyphenol hydroxylase: JL100_001335.
* 2-Polyprenyl-6-methoxy-1,4-benzoquinone + S-Adenosyl-L-methionine <=> 2-Polyprenyl-3-methyl-6-methoxy-1,4-benzoquinone + S-Adenosyl-L-homocysteine (R08774). Catalysed by demethylmenaquinone methyltransferase / 2-methoxy-6-polyprenyl-1,4-benzoquinol methylase: ubiE.
